A KEGG organism pathway
Organism: Kibdelosporangium phytohabitans (Prokaryotes > Bacteria > Actinomycetota > Kibdelosporangium)
Genes are placed on KEGG's reference pathway by orthology. The organism may not use every step.

Genes
* AOZ06_07235: ATP-dependent DNA helicase [K03657; EC 5.6.2.4]
* AOZ06_08030: ATP-dependent DNA helicase [K03657; EC 5.6.2.4]
* AOZ06_46670: DNA helicase [K03657; EC 5.6.2.4]
* AOZ06_49135: ATP-dependent DNA helicase PcrA [K03657; EC 5.6.2.4]
* AOZ06_06455: exodeoxyribonuclease VII large subunit [K03601; EC 3.1.11.6]
* AOZ06_06445: hypothetical protein [K03602; EC 3.1.11.6]
* AOZ06_04875: single-stranded DNA-binding protein [K03111]
* AOZ06_11250: hypothetical protein [K03111]
* AOZ06_52675: single-stranded DNA-binding protein [K03111]
* AOZ06_18585: DNA polymerase III subunit alpha [K02337; EC 2.7.7.7]
* AOZ06_43570: DNA polymerase III subunit alpha [K02337; EC 2.7.7.7]
* AOZ06_00005: DNA polymerase III subunit beta [K02338; EC 2.7.7.7]
* AOZ06_01685: DNA polymerase III subunit beta [K02338; EC 2.7.7.7]
* AOZ06_01405: DNA polymerase III subunit gamma/tau [K02343; EC 2.7.7.7]
* AOZ06_11785: DNA polymerase III subunit delta [K02340; EC 2.7.7.7]
* AOZ06_01915: DNA polymerase III subunit delta' [K02341; EC 2.7.7.7]
* AOZ06_13535: hypothetical protein [K02342; EC 2.7.7.7]
* AOZ06_22765: DNA ligase [K01972; EC 6.5.1.2]
* AOZ06_45555: aromatic ring-opening dioxygenase LigA [K01972; EC 6.5.1.2]

This pathway is Mismatch repair - Kibdelosporangium phytohabitans.
KEGG pathway kphy03430
Class: Genetic Information Processing > Replication and repair

DNA mismatch repair (MMR) is a highly conserved biological pathway that plays a key role in maintaining genomic stability. MMR corrects DNA mismatches generated during DNA replication, thereby preventing mutations from becoming permanent in dividing cells. MMR also suppresses homologous recombination and was recently shown to play a role in DNA damage signaling. Defects in MMR are associated with genome-wide instability, predisposition to certain types of cancer including HNPCC, resistance to certain chemotherapeutic agents, and abnormalities in meiosis and sterility in mammalian systems. The Escherichia coli MMR pathway has been extensively studied and is well characterized. In E. coli, the mismatch-activated MutS-MutL-ATP complex licenses MutH to incise the nearest unmethylated GATC sequence. UvrD and an exonuclease generate a gap. This gap is filled by pol III and DNA ligase. The GATC sites are then methylated by Dam. Several human MMR proteins have been identified based on their homology to E. coli MMR proteins. These include human homologs of MutS and MutL. Although E. coli MutS and MutL proteins are homodimers, human MutS and MutL homologs are heterodimers. The role of hemimethylated dGATC sites as a signal for strand discrimination is not conserved from E. coli to human. Human MMR is presumed to be nick-directed in vivo, and is thought to discriminate daughter and template strands using a strand-specific nick.
